# Toluene degradation - Runella sp. SP2
KEGG pathway rup00623
Organism: Runella sp. SP2 (Prokaryotes > Bacteria > Bacteroidota > Runella)
Projected from a reference pathway through KEGG orthologs, so not all of it need apply to this organism.
Class: Metabolism > Xenobiotics biodegradation and metabolism

Reactions:
- 3-Methyl-cis,cis-hexadienedioate => 4-Methylmuconolactone. 4-Methylmuconolactone <=> 3-Methyl-cis,cis-hexadienedioate (R05300, EC 5.5.1.1). Catalysed by muconate cycloisomerase: DTQ70_25035.
- 3-Methyl-cis,cis-hexadienedioate <=> 3-Methylmuconolactone (R09229, EC 5.5.1.1). Catalysed by muconate cycloisomerase: DTQ70_25035.
- 3-Chloro-2-methyldienelactone => 3-Chloro-2-methylmaleylacetate. 3-Chloro-2-methyldienelactone + H2O <=> 3-Chloro-2-methylmaleylacetate (R09220, EC 3.1.1.45). Catalysed by carboxymethylenebutenolidase: DTQ70_02085, DTQ70_01320.
- 2-Chloro-5-methyl-cis-dienelactone => 2-Chloro-5-methylmaleylacetate. 2-Chloro-5-methyl-cis-dienelactone + H2O <=> 2-Chloro-5-methylmaleylacetate (R09222, EC 3.1.1.45). Catalysed by carboxymethylenebutenolidase: DTQ70_02085, DTQ70_01320.
